L-leucine biosynthesis in Brachybacterium aquaticum

Class: Amino-acid biosynthesis. Proteins placed by automatic annotation (unreviewed entries).

Sub-pathway: L-leucine from 3-methyl-2-oxobutanoate
Step 1 of 4: 2-isopropylmalate synthase (EC 2.3.3.13). Genes: leuA (HNR70_001117, A0A841ADS7)
  3-methyl-2-oxobutanoate + acetyl-CoA + H2O = (2S)-2-isopropylmalate + CoA + H(+) [RHEA:21524]
Step 2 of 4: 3-isopropylmalate dehydratase (EC 4.2.1.33). Genes: leuC (HNR70_000982, A0A841A7L2), leuD (HNR70_000983, A0A841AD49)
  (2R,3S)-3-isopropylmalate = (2S)-2-isopropylmalate [RHEA:32287]
Step 3 of 4: 3-isopropylmalate dehydrogenase (EC 1.1.1.85). Genes: leuB (HNR70_000957, A0A841ADB3)
  (2R,3S)-3-isopropylmalate + NAD(+) = 4-methyl-2-oxopentanoate + CO2 + NADH [RHEA:32271]
Step 4 of 4: branched-chain-amino-acid transaminase (EC 2.6.1.42). Genes: HNR70_000958 (A0A841ACS2)
  L-isoleucine + 2-oxoglutarate = (S)-3-methyl-2-oxopentanoate + L-glutamate [RHEA:24801]
  L-leucine + 2-oxoglutarate = 4-methyl-2-oxopentanoate + L-glutamate [RHEA:18321]
  L-valine + 2-oxoglutarate = 3-methyl-2-oxobutanoate + L-glutamate [RHEA:24813]
